L-histidine degradation into L-glutamate in Vibrio nigripulchritudo

Class: Amino-acid degradation. Proteins placed by automatic annotation (unreviewed entries).

Sub-pathway: N-formimidoyl-L-glutamate from L-histidine
Step 1 of 3: histidine ammonia-lyase (EC 4.3.1.3). Genes: hutH (VIBNI_A1176, U4JWP4)
  L-histidine = trans-urocanate + NH4(+) [RHEA:21232]
Step 2 of 3: urocanate hydratase (EC 4.2.1.49). Genes: hutU (VIBNI_A1177, U4K427)
  4-imidazolone-5-propanoate = trans-urocanate + H2O [RHEA:13101]
Step 3 of 3: imidazolonepropionase (EC 3.5.2.7). Genes: hutI (VIBNI_A1179, U4KEI6)
  4-imidazolone-5-propanoate + H2O = N-formimidoyl-L-glutamate [RHEA:23660]

Sub-pathway: L-glutamate from N-formimidoyl-L-glutamate (hydrolase route)
Step 1 of 1: formimidoylglutamase (EC 3.5.3.8). Genes: hutG (VIBNI_A1178, U4KAN1)
  N-formimidoyl-L-glutamate + H2O = formamide + L-glutamate [RHEA:22492]
